Glycerol degradation via glycerol kinase pathway in Natronococcus amylolyticus DSM 10524

Class: Polyol metabolism. Proteins placed by automatic annotation (unreviewed entries).

Sub-pathway: sn-glycerol 3-phosphate from glycerol
Step 1 of 1: glycerol kinase (EC 2.7.1.30). Genes: glpK (C491_21381, L9WYQ7)
  glycerol + ATP = sn-glycerol 3-phosphate + ADP + H(+) [RHEA:21644]

Sub-pathway: glycerone phosphate from sn-glycerol 3-phosphate (anaerobic route)
Step 1 of 1: glycerol-3-phosphate dehydrogenase (EC 1.1.5.3). Genes: C491_21376 (L9WVN8)
  a quinone + sn-glycerol 3-phosphate = dihydroxyacetone phosphate + a quinol [RHEA:18977]
